L-histidine biosynthesis in Rasamsonia emersonii CBS 393.64

Class: Amino-acid biosynthesis. Proteins placed by automatic annotation (unreviewed entries).

Sub-pathway: L-histidine from 5-phospho-alpha-D-ribose 1-diphosphate
Step 1 of 9: ATP phosphoribosyltransferase (EC 2.4.2.17). Genes: T310_3828 (A0A0F4YV98)
  1-(5-phospho-beta-D-ribosyl)-ATP + diphosphate = 5-phospho-alpha-D-ribose 1-diphosphate + ATP [RHEA:18473]
Step 3 of 9: phosphoribosyl-AMP cyclohydrolase (EC 3.5.4.19); phosphoribosyl-ATP diphosphatase (EC 3.6.1.31); histidinol dehydrogenase (EC 1.1.1.23). Genes: T310_1768 (A0A0F4Z157)
  1-(5-phospho-beta-D-ribosyl)-5'-AMP + H2O = 1-(5-phospho-beta-D-ribosyl)-5-[(5-phospho-beta-D-ribosylamino)methylideneamino]imidazole-4-carboxamide [RHEA:20049]
  1-(5-phospho-beta-D-ribosyl)-ATP + H2O = 1-(5-phospho-beta-D-ribosyl)-5'-AMP + diphosphate + H(+) [RHEA:22828]
  L-histidinol + 2 NAD(+) + H2O = L-histidine + 2 NADH + 3 H(+) [RHEA:20641]
Step 5 of 9: imidazole glycerol-phosphate synthase (EC 4.3.2.10); glutaminase (EC 3.5.1.2). Genes: T310_3620 (A0A0F4YW08)
  5-[(5-phospho-1-deoxy-D-ribulos-1-ylimino)methylamino]-1-(5-phospho-beta-D-ribosyl)imidazole-4-carboxamide + L-glutamine = D-erythro-1-(imidazol-4-yl)glycerol 3-phosphate + 5-amino-1-(5-phospho-beta-D-ribosyl)imidazole-4-carboxamide + L-glutamate + H(+) [RHEA:24793]
  L-glutamine + H2O = L-glutamate + NH4(+) [RHEA:15889]
Step 6 of 9: imidazoleglycerol-phosphate dehydratase (EC 4.2.1.19). Genes: T310_1438 (A0A0F4Z1Z4)
  D-erythro-1-(imidazol-4-yl)glycerol 3-phosphate = 3-(imidazol-4-yl)-2-oxopropyl phosphate + H2O [RHEA:11040]
Step 8 of 9: histidinol-phosphatase (EC 3.1.3.15). Genes: T310_3862 (A0A0F4YV35)
  L-histidinol phosphate + H2O = L-histidinol + phosphate [RHEA:14465]
Step 9 of 9: histidinol dehydrogenase (EC 1.1.1.23). Genes: T310_7811 (A0A0F4YJF6)
  L-histidinol + 2 NAD(+) + H2O = L-histidine + 2 NADH + 3 H(+) [RHEA:20641]
